A KEGG organism pathway
Organism: Tetragenococcus osmophilus (Prokaryotes > Bacteria > Bacilli > Tetragenococcus)
Genes are placed on KEGG's reference pathway by orthology. The organism may not use every step.

Reaction sequence 1:
1) 5-(2-Hydroxyethyl)-4-methylthiazole => 4-Methyl-5-(2-phosphooxyethyl)thiazole. ATP + 5-(2-Hydroxyethyl)-4-methylthiazole <=> ADP + 4-Methyl-5-(2-phosphooxyethyl)thiazole (R04448, EC 2.7.1.50). Catalysed by hydroxyethylthiazole kinase: C7K38_04130.
2) New starting compound: 4-Amino-5-hydroxymethyl-2-methylpyrimidine => 4-Amino-2-methyl-5-(phosphooxymethyl)pyrimidine. ATP + 4-Amino-5-hydroxymethyl-2-methylpyrimidine <=> ADP + 4-Amino-2-methyl-5-(phosphooxymethyl)pyrimidine (R03471, EC 2.7.1.49). Catalysed by hydroxymethylpyrimidine/phosphomethylpyrimidine kinase: thiD (C7K38_04120).
3) 4-Amino-2-methyl-5-(phosphooxymethyl)pyrimidine => 4-Amino-5-hydroxymethyl-2-methylpyrimidine diphosphate. ATP + 4-Amino-2-methyl-5-(phosphooxymethyl)pyrimidine <=> ADP + 4-Amino-5-hydroxymethyl-2-methylpyrimidine diphosphate (R04509, EC 2.7.4.7). Catalysed by hydroxymethylpyrimidine/phosphomethylpyrimidine kinase: thiD.
4) 4-Amino-5-hydroxymethyl-2-methylpyrimidine diphosphate + 4-Methyl-5-(2-phosphooxyethyl)thiazole => Thiamin monophosphate. 4-Amino-5-hydroxymethyl-2-methylpyrimidine diphosphate + 4-Methyl-5-(2-phosphooxyethyl)thiazole <=> Diphosphate + Thiamin monophosphate (R03223, EC 2.5.1.3). Catalysed by thiamine-phosphate pyrophosphorylase: C7K38_04125.

Further reactions:
Adenylyl-[sulfur-carrier protein] => Thiocarboxy-[sulfur-carrier protein]. [Enzyme]-S-sulfanylcysteine + Adenylyl-[sulfur-carrier protein] + Reduced acceptor <=> AMP + Thiocarboxy-[sulfur-carrier protein] + [Enzyme]-cysteine + Acceptor (R07461, EC 2.8.1.4). Catalysed by tRNA uracil 4-sulfurtransferase: C7K38_01240.
4-Amino-5-hydroxymethyl-2-methylpyrimidine diphosphate + 2-(2-Carboxy-4-methylthiazol-5-yl)ethyl phosphate => Thiamin monophosphate. 4-Amino-5-hydroxymethyl-2-methylpyrimidine diphosphate + 2-(2-Carboxy-4-methylthiazol-5-yl)ethyl phosphate <=> Thiamin monophosphate + Diphosphate + CO2 (R10712, EC 2.5.1.3). Catalysed by thiamine-phosphate pyrophosphorylase: C7K38_04125.
Thiamin monophosphate => Thiamine. Thiamin monophosphate + H2O <=> Thiamine + Orthophosphate (R02135, EC 3.1.3.100). Catalysed by ribosome biogenesis GTPase / thiamine phosphate phosphatase: rsgA (C7K38_04630).
Thiamine => Thiamin diphosphate. ATP + Thiamine <=> AMP + Thiamin diphosphate (R00619, EC 2.7.6.2). Catalysed by thiamine pyrophosphokinase: C7K38_04640.
Thiamin diphosphate => Thiamin monophosphate. Thiamin diphosphate + H2O <=> Thiamin monophosphate + Orthophosphate (R00615, EC 3.6.1.-). Catalysed by ribosome biogenesis GTPase / thiamine phosphate phosphatase: rsgA.
Thiamin diphosphate => Thiamin triphosphate. Thiamin diphosphate + ADP <=> Thiamin triphosphate + AMP (R11319, EC 2.7.4.3). Catalysed by adenylate kinase: C7K38_05690.
[Enzyme]-cysteine + L-Cysteine => [Enzyme]-S-sulfanylcysteine. [Enzyme]-cysteine + L-Cysteine <=> [Enzyme]-S-sulfanylcysteine + L-Alanine (R07460, EC 2.8.1.7). Catalysed by cysteine desulfurase: C7K38_01245, C7K38_06250.

Name of this pathway: Thiamine metabolism - Tetragenococcus osmophilus
KEGG pathway too00730
Class: Metabolism > Metabolism of cofactors and vitamins

Modules complete in this genome:
Thiamine salvage pathway, HMP/HET => TMP (M00899)
